Hydroxycarboxylic acid-binding receptors

Organism: Rattus norvegicus
Source: Reactome R-RNO-3296197

Inferred computationally, by protein orthology, from the curated human pathway; names of forms and residue numbers follow that pathway's proteins.

Evidence (PubMed): 21454438

Parent pathway: Class A/1 (Rhodopsin-like receptors)

Steps (the source gives no order):

Step 1. HCAR2 binds HCAR2 ligands
Equation: HCAR2 [plasma membrane] + HCAR2 ligands [extracellular region] → HCAR2:HCAR2 ligands [plasma membrane]
Where:
  HCAR2 ligands = any of 3-hydroxybutyric acid, NCA
  NCA = nicotinate
  HCAR2:HCAR2 ligands = complex of HCAR2, HCAR2 ligands
Evidence (PubMed): 12522134, 15929991

Step 2. HCAR3 binds HCAR3 ligands
Equation: Hcar2 [plasma membrane] + HCAR3 ligands [extracellular region] → HCAR3:HCAR3 ligands [plasma membrane]
Where:
  HCAR3 ligands = any of 3-hydroxyoctanoic acid, NCA
  HCAR3:HCAR3 ligands = complex of Hcar2, HCAR3 ligands
Evidence (PubMed): 11751554, 19561068, 12522134, 9510849

Step 3. HCAR1 binds LACT
Equation: HCAR1 [plasma membrane] + LACT [extracellular region] → HCAR1:LACT [plasma membrane]
Where:
  LACT = (S)-lactic acid
  HCAR1:LACT = complex of HCAR1, LACT
Evidence (PubMed): 19047060, 18952058

Genes (2): Hcar1, Hcar2